IMP biosynthesis via salvage pathway in Amanita thiersii Skay4041

Class: Purine metabolism. Proteins placed by automatic annotation (unreviewed entries).

Other members. Genes: AMATHDRAFT_146455 (A0A2A9NQF6)
